Pathway: Phenylalanine metabolism - Pseudomonas frederiksbergensis
KEGG pathway pfk00360
Organism: Pseudomonas frederiksbergensis (Prokaryotes > Bacteria > other Gammaproteobacteria > Pseudomonas)
The steps and any description are KEGG's general ones. This genome's genes are matched to them by orthology.
Class: Metabolism > Amino acid metabolism

Reactions:
- trans-Cinnamate => cis-3-(3-Carboxyethenyl)-3,5-cyclohexadiene-1,2-diol. trans-Cinnamate + Oxygen + NADH + H+ <=> cis-3-(3-Carboxyethenyl)-3,5-cyclohexadiene-1,2-diol + NAD+ (R06783, EC 1.14.12.19). Catalysed by 3-phenylpropionate/trans-cinnamate dioxygenase ferredoxin component: PFAS1_22985.
- trans-3-Hydroxycinnamate => trans-2,3-Dihydroxycinnamate. trans-3-Hydroxycinnamate + Oxygen + NADH + H+ <=> trans-2,3-Dihydroxycinnamate + H2O + NAD+ (R06787, EC 1.14.13.127). Catalysed by 3-(3-hydroxy-phenyl)propionate hydroxylase: PFAS1_24645.
- 5-Carboxy-2-pentenoyl-CoA => (3S)-3-Hydroxyadipyl-CoA. 5-Carboxy-2-pentenoyl-CoA + H2O <=> (3S)-3-Hydroxyadipyl-CoA (R06942, EC 4.2.1.17). Catalysed by enoyl-CoA hydratase: PFAS1_25805.
- (3S)-3-Hydroxyadipyl-CoA => 3-Oxoadipyl-CoA. (3S)-3-Hydroxyadipyl-CoA + NAD+ <=> 3-Oxoadipyl-CoA + NADH + H+ (R06941, EC 1.1.1.157). Catalysed by 3-hydroxybutyryl-CoA dehydrogenase: PFAS1_22300.
- 3-(3-Hydroxyphenyl)propanoic acid => 3-(2,3-Dihydroxyphenyl)propanoate. 3-(3-Hydroxyphenyl)propanoic acid + Oxygen + NADH + H+ <=> 3-(2,3-Dihydroxyphenyl)propanoate + H2O + NAD+ (R06786, EC 1.14.13.127). Catalysed by 3-(3-hydroxy-phenyl)propionate hydroxylase: PFAS1_24645.
- Phenylpropanoate => cis-3-(Carboxy-ethyl)-3,5-cyclo-hexadiene-1,2-diol. Phenylpropanoate + Oxygen + NADH + H+ <=> cis-3-(Carboxy-ethyl)-3,5-cyclo-hexadiene-1,2-diol + NAD+ (R06782, EC 1.14.12.19). Catalysed by 3-phenylpropionate/trans-cinnamate dioxygenase ferredoxin component: PFAS1_22985.
- Phenylpyruvate <=> L-Phenylalanine. L-Phenylalanine + 2-Oxoglutarate <=> Phenylpyruvate + L-Glutamate (R00694, EC 2.6.1.1, 2.6.1.57, 2.6.1.9). Catalysed by aspartate aminotransferase: PFAS1_19110; histidinol-phosphate aminotransferase: PFAS1_01225, PFAS1_06805, PFAS1_19890; aromatic-amino-acid transaminase: PFAS1_21225.
- D-Phenylalanine => Phenylpyruvate. D-Phenylalanine + H2O + Quinone <=> Phenylpyruvate + Ammonia + Hydroquinone (R01374, EC 1.4.5.1). Catalysed by D-amino-acid dehydrogenase: PFAS1_12010, PFAS1_13230.
- Phenylpyruvate => 2-Hydroxyphenylacetate. Phenylpyruvate + Oxygen <=> 2-Hydroxyphenylacetate + CO2 (R01372, EC 1.13.11.27). Catalysed by 4-hydroxyphenylpyruvate dioxygenase: PFAS1_25320.
- Phenylacetaldehyde <=> Phenylacetic acid. Phenylacetaldehyde + NAD+ + H2O <=> Phenylacetic acid + NADH + H+ (R02536, EC 1.2.1.39). Catalysed by phenylacetaldehyde dehydrogenase: PFAS1_02690.
- 2-Phenylacetamide => Phenylacetic acid. 2-Phenylacetamide + H2O <=> Phenylacetic acid + Ammonia (R02540, EC 3.5.1.4). Catalysed by amidase: PFAS1_00805, PFAS1_24115.
- L-Phenylalanine => N-Acetyl-L-phenylalanine. Acetyl-CoA + L-Phenylalanine <=> CoA + N-Acetyl-L-phenylalanine (R00693, EC 2.3.1.53). Catalysed by L-phenylalanine/L-methionine N-acetyltransferase: PFAS1_25575.
- L-Phenylalanine => 2-Phenylacetamide. L-Phenylalanine + Oxygen <=> 2-Phenylacetamide + CO2 (R00698, EC 1.11.1.21). Catalysed by catalase-peroxidase: PFAS1_24750.
- Phenethylamine <=> Phenylacetaldehyde. Phenethylamine + Oxygen + H2O <=> Phenylacetaldehyde + Ammonia + Hydrogen peroxide (R02613, EC 1.4.3.4). Catalysed by monoamine oxidase: PFAS1_13255.
- L-Phenylalanine => L-Tyrosine. Tetrahydrobiopterin + L-Phenylalanine + Oxygen <=> Dihydrobiopterin + L-Tyrosine + H2O (R01795, EC 1.14.16.1). Catalysed by phenylalanine-4-hydroxylase: PFAS1_19120.
